L-kynurenine degradation in Fasciolopsis buskii

Class: Amino-acid degradation. Proteins placed by automatic annotation (unreviewed entries).

Sub-pathway: L-alanine and anthranilate from L-kynurenine
Step 1 of 1: kynureninase (EC 3.7.1.3). Genes: FBUS_02057 (A0A8E0VD78)
  L-kynurenine + H2O = anthranilate + L-alanine + H(+) [RHEA:16813]
  3-hydroxy-L-kynurenine + H2O = 3-hydroxyanthranilate + L-alanine + H(+) [RHEA:25143]

Not placed at a step:
Other members. Genes: FBUS_01777 (A0A8E0VKC3)
